Organism: Oropetium thomaeum
Source: MapMan bin assignment (PLAZA 5.0)

Genes assigned to this bin (1):
- Ot_Chr4_g00429

MapMan bin: Phytohormone action > strigolactone > perception and signal transduction > receptor protein (D14)
Identifier: 11.9.2.1
Parent bin: Phytohormone action > strigolactone > perception and signal transduction
